MapMan bin: Protein translocation > chloroplast > inner envelope TIC translocation system > redox regulon complex > component Tic32
Species: Asparagus officinalis
Database: MapMan bin assignment (PLAZA 5.0)
Identifier: 23.1.3.5.1
Parent bin: Protein translocation > chloroplast > inner envelope TIC translocation system > redox regulon complex

Genes assigned to this bin (1):
- evm.TU.AsparagusV1_07.2099.V1.1
